# Protein biosynthesis > ribosome biogenesis > large ribosomal subunit (LSU) > LSU processome > pre-60S ribosomal subunit nuclear assembly > assembly factor (NSA1)

Organism: Triticum aestivum
Source: MapMan bin assignment (PLAZA 5.0)

Genes assigned to this bin (3):
- LOC123052587 (WD repeat-containing protein 74)
- LOC123044729 (WD repeat-containing protein 74)
- LOC123188531 (WD repeat-containing protein DDB_G0290555)

Identifier: 17.1.2.2.1.3
Parent bin: Protein biosynthesis > ribosome biogenesis > large ribosomal subunit (LSU) > LSU processome > pre-60S ribosomal subunit nuclear assembly
